Lipid metabolism > glycerolipid biosynthesis > phosphatidylethanolamine > CDP-ethanolamine pathway
Selaginella moellendorffii, MapMan bin assignment (PLAZA 5.0)

Identifier: 5.2.4.1
Parent bin: Lipid metabolism > glycerolipid biosynthesis > phosphatidylethanolamine
Child terms with annotated genes: Lipid metabolism > glycerolipid biosynthesis > phosphatidylethanolamine > CDP-ethanolamine pathway > serine decarboxylase (1); Lipid metabolism > glycerolipid biosynthesis > phosphatidylethanolamine > CDP-ethanolamine pathway > ethanolamine kinase (2); Lipid metabolism > glycerolipid biosynthesis > phosphatidylethanolamine > CDP-ethanolamine pathway > CTP:phosphorylethanolamine cytidylyltransferase (1); Lipid metabolism > glycerolipid biosynthesis > phosphatidylethanolamine > CDP-ethanolamine pathway > aminoalcohol phosphotransferase (1)

Lipid metabolism > glycerolipid biosynthesis > phosphatidylethanolamine > CDP-ethanolamine pathway > serine decarboxylase (1):
SMO174G0152

Lipid metabolism > glycerolipid biosynthesis > phosphatidylethanolamine > CDP-ethanolamine pathway > ethanolamine kinase (2):
SMO147G0098, SMO358G0053

Lipid metabolism > glycerolipid biosynthesis > phosphatidylethanolamine > CDP-ethanolamine pathway > CTP:phosphorylethanolamine cytidylyltransferase (1):
- SMO365G0037

Lipid metabolism > glycerolipid biosynthesis > phosphatidylethanolamine > CDP-ethanolamine pathway > aminoalcohol phosphotransferase (1):
SMO367G0966
